# Predicted complex CCNB1-CCNE1-CCNE2-CCNO and others
Organism: Homo sapiens
Complex Portal accession: CPX-11851

Components:
GMNN (Geminin, UniProt O75496)
CCNE2 (G1/S-specific cyclin-E2, UniProt O96020)
CDK1 (Cyclin-dependent kinase 1, UniProt P06493)
CCNB1 (G2/mitotic-specific cyclin-B1, UniProt P14635)
CCNO (Cyclin-O, UniProt P22674)
CCNE1 (G1/S-specific cyclin-E1, UniProt P24864)
CDK2 (Cyclin-dependent kinase 2, UniProt P24941)
CKS2 (Cyclin-dependent kinases regulatory subunit 2, UniProt P33552)
CDKN1B (Cyclin-dependent kinase inhibitor 1B, UniProt P46527)
CDKN1C (Cyclin-dependent kinase inhibitor 1C, UniProt P49918)
CDK3 (Cyclin-dependent kinase 3, UniProt Q00526)
SKP2 (S-phase kinase-associated protein 2, UniProt Q13309)
CDK5R1 (Cyclin-dependent kinase 5 activator 1, UniProt Q15078)
E2F5 (Transcription factor E2F5, UniProt Q15329)
E2F4 (Transcription factor E2F4, UniProt Q16254)
MIDEAS (Mitotic deacetylase-associated SANT domain protein, UniProt Q6PJG2)

hu.MAP: huMAP3_09319.1
Evidence: machine learning method evidence used in automatic assertion (ECO:0008004)